# Polyamine metabolism > polyamine degradation

Organism: Zea mays
Source: MapMan bin assignment (MapMan store resource 537)

Polyamine metabolism > polyamine degradation > copper-containing amine oxidase (CuAO) (2):
- LOC103641531 (primary amine oxidase)
- LOC100279491 (primary amine oxidase)

Polyamine metabolism > polyamine degradation > FAD-dependent polyamine oxidase activities (8):
- LOC100191603 (uncharacterized LOC100191603)
- LOC100383200 (uncharacterized LOC100383200)
- LOC100384522 (uncharacterized LOC100384522)
- LOC101027113 (lysine-specific histone demethylase 1)
- LOC103631209 (polyamine oxidase 3)
- LOC103642073 (probable polyamine oxidase 2)
- LOC541983 (polyamine oxidase 1)
- Zm00001d028172

Identifier: 8.5
Parent bin: Polyamine metabolism
Child terms with annotated genes: Polyamine metabolism > polyamine degradation > copper-containing amine oxidase (CuAO) (2); Polyamine metabolism > polyamine degradation > FAD-dependent polyamine oxidase activities (8)
